One subsystem of EMBL GEMs Brevibacillus thermoruber 423, a genome-scale metabolic model of Brevibacillus thermoruber 423: 138 reactions and 84 genes.
The model file names no subsystems; reactions are grouped by the subsystem or pathway that their identifiers have in BiGG, VMH, KEGG or MetaCyc, so a group may be only a fragment of its pathway.

- 1,2-Diacyl-sn-glycerol (ditetradecanoyl, n-C14:0) [periplasm] -> 1,2-Diacyl-sn-glycerol (ditetradecanoyl, n-C14:0) [cytosol]. 1,2 diacylglycerol transport via flipping (periplasm to cytoplasm, n-C14:0), no gene assigned.
- 1,2-Diacyl-sn-glycerol (dihexadecanoyl, n-C16:0) [periplasm] -> 1,2-Diacyl-sn-glycerol (dihexadecanoyl, n-C16:0) [cytosol]. 1,2 diacylglycerol transport via flipping (periplasm to cytoplasm, n-C16:0), no gene assigned.
- 1,2-Diacyl-sn-glycerol (dihexadec-9-enoyl, n-C16:1) [periplasm] -> 1,2-Diacyl-sn-glycerol (dihexadec-9-enoyl, n-C16:1) [cytosol]. 1,2 diacylglycerol transport via flipping (periplasm to cytoplasm, n-C16:1), no gene assigned.
- 1,2-Diacyl-sn-glycerol (dioctadecanoyl, n-C18:0) [periplasm] -> 1,2-Diacyl-sn-glycerol (dioctadecanoyl, n-C18:0) [cytosol]. 1,2 diacylglycerol transport via flipping (periplasm to cytoplasm, n-C18:0), no gene assigned.
- 2-dodecanoyl-sn-glycerol 3-phosphate [periplasm] -> 2-dodecanoyl-sn-glycerol 3-phosphate [cytosol]. 2-Acyl-sn-glycero-3-phosphatidate (n-C12:0) transporter via facilitated diffusion (periplasm), encoded by WP_029100507.1.
- 2-tetradec-7-enoyl-sn-glycerol 3-phosphate [periplasm] -> 2-tetradec-7-enoyl-sn-glycerol 3-phosphate [cytosol]. 2-Acyl-sn-glycero-3-phosphatidate (n-C14:1) transporter via facilitated diffusion (periplasm), encoded by WP_029100507.1.
- 2-octadec-11-enoyl-sn-glycerol 3-phosphate [periplasm] -> 2-octadec-11-enoyl-sn-glycerol 3-phosphate [cytosol]. 2-Acyl-sn-glycero-3-phosphatidate (n-C18:1) transporter via facilitated diffusion (periplasm), encoded by WP_029100507.1.
- 2-Acyl-sn-glycero-3-phosphoethanolamine (n-C12:0) [periplasm] -> 2-Acyl-sn-glycero-3-phosphoethanolamine (n-C12:0) [cytosol]. 2-Acyl-sn-glycero-3-phosphoethanolamine (n-C12:0) transporter via facilitated diffusion (periplasm), encoded by WP_029100507.1.
- 2-Acyl-sn-glycero-3-phosphoethanolamine (n-C14:0) [periplasm] -> 2-Acyl-sn-glycero-3-phosphoethanolamine (n-C14:0) [cytosol]. 2-Acyl-sn-glycero-3-phosphoethanolamine (n-C14:0) transporter via facilitated diffusion (periplasm), encoded by WP_029100507.1.
- 2-Acyl-sn-glycero-3-phosphoethanolamine (n-C14:1) [periplasm] -> 2-Acyl-sn-glycero-3-phosphoethanolamine (n-C14:1) [cytosol]. 2-Acyl-sn-glycero-3-phosphoethanolamine (n-C14:1) transporter via facilitated diffusion (periplasm), encoded by WP_029100507.1.
- 2-Acyl-sn-glycero-3-phosphoethanolamine (n-C16:0) [periplasm] -> 2-Acyl-sn-glycero-3-phosphoethanolamine (n-C16:0) [cytosol]. 2-Acyl-sn-glycero-3-phosphoethanolamine (n-C16:0) transporter via facilitated diffusion (periplasm), encoded by WP_029100507.1.
- 2-Acyl-sn-glycero-3-phosphoethanolamine (n-C16:1) [periplasm] -> 2-Acyl-sn-glycero-3-phosphoethanolamine (n-C16:1) [cytosol]. 2-Acyl-sn-glycero-3-phosphoethanolamine (n-C16:1) transporter via facilitated diffusion (periplasm), encoded by WP_029100507.1.
- 2-Acyl-sn-glycero-3-phosphoethanolamine (n-C18:0) [periplasm] -> 2-Acyl-sn-glycero-3-phosphoethanolamine (n-C18:0) [cytosol]. 2-Acyl-sn-glycero-3-phosphoethanolamine (n-C18:0) transporter via facilitated diffusion (periplasm), encoded by WP_029100507.1.
- 2-Acyl-sn-glycero-3-phosphoethanolamine (n-C18:1) [periplasm] -> 2-Acyl-sn-glycero-3-phosphoethanolamine (n-C18:1) [cytosol]. 2-Acyl-sn-glycero-3-phosphoethanolamine (n-C18:1) transporter via facilitated diffusion (periplasm), encoded by WP_029100507.1.
- 2-Acyl-sn-glycero-3-phosphoglycerol (n-C12:0) [periplasm] -> 2-Acyl-sn-glycero-3-phosphoglycerol (n-C12:0) [cytosol]. 2-Acyl-sn-glycero-3-phosphoglycerol (n-C12:0) transporter via facilitated diffusion (periplasm), encoded by WP_029100507.1.
- 2-Acyl-sn-glycero-3-phosphoglycerol (n-C14:0) [periplasm] -> 2-Acyl-sn-glycero-3-phosphoglycerol (n-C14:0) [cytosol]. 2-Acyl-sn-glycero-3-phosphoglycerol (n-C14:0) transporter via facilitated diffusion (periplasm), encoded by WP_029100507.1.
- 2-Acyl-sn-glycero-3-phosphoglycerol (n-C14:1) [periplasm] -> 2-Acyl-sn-glycero-3-phosphoglycerol (n-C14:1) [cytosol]. 2-Acyl-sn-glycero-3-phosphoglycerol (n-C14:1) transporter via facilitated diffusion (periplasm), encoded by WP_029100507.1.
- 2-Acyl-sn-glycero-3-phosphoglycerol (n-C16:0) [periplasm] -> 2-Acyl-sn-glycero-3-phosphoglycerol (n-C16:0) [cytosol]. 2-Acyl-sn-glycero-3-phosphoglycerol (n-C16:0) transporter via facilitated diffusion (periplasm), encoded by WP_029100507.1.
- 2-Acyl-sn-glycero-3-phosphoglycerol (n-C16:1) [periplasm] -> 2-Acyl-sn-glycero-3-phosphoglycerol (n-C16:1) [cytosol]. 2-Acyl-sn-glycero-3-phosphoglycerol (n-C16:1) transporter via facilitated diffusion (periplasm), encoded by WP_029100507.1.
- 2-Acyl-sn-glycero-3-phosphoglycerol (n-C18:0) [periplasm] -> 2-Acyl-sn-glycero-3-phosphoglycerol (n-C18:0) [cytosol]. 2-Acyl-sn-glycero-3-phosphoglycerol (n-C18:0) transporter via facilitated diffusion (periplasm), encoded by WP_029100507.1.
- 2-Acyl-sn-glycero-3-phosphoglycerol (n-C18:1) [periplasm] -> 2-Acyl-sn-glycero-3-phosphoglycerol (n-C18:1) [cytosol]. 2-Acyl-sn-glycero-3-phosphoglycerol (n-C18:1) transporter via facilitated diffusion (periplasm), encoded by WP_029100507.1.
- H+ [periplasm] + 2-Dehydro-D-gluconate [periplasm] -> H+ [cytosol] + 2-Dehydro-D-gluconate [cytosol]. 2DHGLCNkt tpp, no gene assigned.
- H+ [periplasm] + 4-Hydroxybenzaldehyde [periplasm] -> H+ [cytosol] + 4-Hydroxybenzaldehyde [cytosol]. 4-hydroxybenzoaldehyde transport in via proton symport  (periplasm), no gene assigned.
- H+ [periplasm] + 4-Hydroxyphenylacetate [periplasm] -> H+ [cytosol] + 4-Hydroxyphenylacetate [cytosol]. 4 hydroxyphenylacetate transport in via proton symport periplasm, encoded by WP_029099017.1 or WP_035289735.1 or WP_035289908.1.
- 5-Dehydro-D-gluconate [periplasm] + H+ [periplasm] <-> 5-Dehydro-D-gluconate [cytosol] + H+ [cytosol]. 5-Dehydro-D-gluconate transport via proton symport, reversible (periplasm), encoded by WP_029100768.1.
- Acetoacetate [periplasm] + H+ [periplasm] <-> Acetoacetate [cytosol] + H+ [cytosol]. Acetoacetate transport via proton symport  (periplasm), encoded by WP_029100705.1.
- 2-Oxoglutarate [periplasm] + H+ [periplasm] <-> 2-Oxoglutarate [cytosol] + H+ [cytosol]. 2-oxoglutarate reversible transport via symport (periplasm), encoded by WP_029098480.1.
- ATP [cytosol] + H2O [cytosol] + L-Alanine [periplasm] -> ADP [cytosol] + L-Alanine [cytosol] + H+ [cytosol] + Phosphate [cytosol]. L-alanine transport via ABC system (periplasm), encoded by WP_029100753.1 and WP_029100799.1 and WP_029100809.1 and WP_029100810.1 and WP_029100812.1.
- ATP [cytosol] + H2O [cytosol] + D-Alanyl-D-alanine [periplasm] -> ADP [cytosol] + D-Alanyl-D-alanine [cytosol] + H+ [cytosol] + Phosphate [cytosol]. D-alanyl-D-alanine (DalaDala) transport via ABC system (periplasm), encoded by (WP_029097330.1 and WP_029097332.1 and WP_029097334.1 and WP_029098647.1 and WP_035288531.1) or (WP_029097332.1 and WP_029097334.1 and WP_029098643.1 and WP_029098647.1 and WP_035288531.1).
- L-Alanine [periplasm] + H+ [periplasm] -> L-Alanine [cytosol] + H+ [cytosol]. L-alanine transport in via proton symport (periplasm), encoded by WP_029099205.1.
- ATP [cytosol] + H2O [cytosol] + D-Allose [periplasm] -> ADP [cytosol] + D-Allose [cytosol] + H+ [cytosol] + Phosphate [cytosol]. D-allose transport via ABC system (periplasm), encoded by WP_029098885.1 and WP_035289390.1 and WP_051188172.1.
- ATP [cytosol] + H2O [cytosol] + L-Arginine [periplasm] -> ADP [cytosol] + L-Arginine [cytosol] + H+ [cytosol] + Phosphate [cytosol]. L-arginine transport via ABC system (periplasm) (EC 3.6.3.21), encoded by WP_029098315.1 and WP_029100283.1.
- Arsenite [cytosol] + Sodium [periplasm] -> Sodium [cytosol] + Arsenite [periplasm]. Arsenite transporter via sodium antiport (periplasm), encoded by WP_051188099.1.
- L-Aspartate [periplasm] + H+ [periplasm] -> L-Aspartate [cytosol] + H+ [cytosol]. L-aspartate transport in via proton symport (periplasm), encoded by WP_029097683.1.
- Beta-Alanine [periplasm] + H+ [periplasm] -> Beta-Alanine [cytosol] + H+ [cytosol]. Beta-alanine transport in via proton symport (periplasm), encoded by WP_029099205.1.
- H+ [periplasm] + Butanol [periplasm] <-> H+ [cytosol] + Butanol [cytosol]. Butanol transport via proton symport (periplasm), no gene assigned.
- ATP [cytosol] + H2O [cytosol] + Butanesulfonate [periplasm] -> ADP [cytosol] + Butanesulfonate [cytosol] + H+ [cytosol] + Phosphate [cytosol]. Butanesulfonate transport via ABC system (periplasm), encoded by WP_029098448.1 and WP_029100673.1 and WP_035289038.1.
- Butyrate (n-C4:0) [periplasm] + H+ [periplasm] <-> Butyrate (n-C4:0) [cytosol] + H+ [cytosol]. Butyrate transport via proton symport, reversible (periplasm), encoded by WP_029100705.1.
- H+ [periplasm] + Benzaldehyde [periplasm] -> H+ [cytosol] + Benzaldehyde [cytosol]. Benzaldehyde transport in via proton symport (periplasm), no gene assigned.
- H+ [periplasm] + Benzoate [periplasm] -> H+ [cytosol] + Benzoate [cytosol]. Benzoate transport in via proton symport (periplasm), encoded by WP_035289952.1.
- Catechol [periplasm] <-> Catechol [cytosol]. Catechol transport via diffusion   periplasm, no gene assigned.
- ATP [cytosol] + H2O [cytosol] + Cys-Gly [periplasm] -> ADP [cytosol] + Cys-Gly [cytosol] + H+ [cytosol] + Phosphate [cytosol]. L-Cysteinylglycine (Cys-Gly) transport via ABC system (periplasm), encoded by (WP_029097330.1 and WP_029097332.1 and WP_029097334.1 and WP_029098647.1 and WP_035288531.1) or (WP_029097332.1 and WP_029097334.1 and WP_029098643.1 and WP_029098647.1 and WP_035288531.1).
- ATP [cytosol] + H2O [cytosol] + Choline [periplasm] -> ADP [cytosol] + Choline [cytosol] + H+ [cytosol] + Phosphate [cytosol]. Choline transport via ABC system (periplasm), encoded by WP_029098781.1 and WP_044899888.1 and WP_081656493.1.
- CO2 [periplasm] <-> CO2 [cytosol]. CO2 transporter via diffusion (periplasm), spontaneous (no gene).
- ATP [cytosol] + H2O [cytosol] + L-Carnitine [periplasm] -> ADP [cytosol] + L-Carnitine [cytosol] + H+ [cytosol] + Phosphate [cytosol]. L-carnitine transport via ABC system (periplasm), encoded by WP_029098781.1 and WP_044899888.1 and WP_081656493.1.
- L-Carnitine [periplasm] + H+ [periplasm] <-> L-Carnitine [cytosol] + H+ [cytosol]. L-carnitine outward transport (H+ antiport), encoded by WP_029098927.1.
- D-Carnitine [periplasm] + H+ [periplasm] <-> D-Carnitine [cytosol] + H+ [cytosol]. D-carnitine outward transport (H+ antiport), encoded by WP_029098927.1.
- ATP [cytosol] + H2O [cytosol] + Chromate [periplasm] -> ADP [cytosol] + H+ [cytosol] + Phosphate [cytosol] + Chromate [cytosol]. Chromate transport via ABC system (periplasm), encoded by WP_029099686.1 and WP_029099687.1 and WP_029099688.1 and WP_029099689.1.
- D-Alanine [periplasm] + H+ [periplasm] -> D-Alanine [cytosol] + H+ [cytosol]. D-alanine transport in via proton symport (periplasm), encoded by WP_029099205.1.
- H+ [periplasm] + D Arabinose [cytosol] -> H+ [cytosol] + D Arabinose [periplasm]. D-arabinose transport via proton antiport (periplasm), encoded by WP_029098799.1 or WP_035288926.1 or WP_051188298.1.
- 2-Dehydro-3-deoxy-D-gluconate [periplasm] + H+ [periplasm] <-> 2-Dehydro-3-deoxy-D-gluconate [cytosol] + H+ [cytosol]. 2-dehydro-3-deoxy-D-gluconate transport via proton symport, reversible (periplasm), encoded by WP_029097827.1.
- H+ [periplasm] + D-Serine [periplasm] -> H+ [cytosol] + D-Serine [cytosol]. D-serine transport in via proton symport (periplasm), encoded by WP_029099205.1.
- ATP [cytosol] + H2O [cytosol] + Ethanesulfonate [periplasm] -> ADP [cytosol] + Ethanesulfonate [cytosol] + H+ [cytosol] + Phosphate [cytosol]. Ethanesulfonate transport via ABC system (periplasm), encoded by (WP_029098448.1 and WP_029098844.1 and WP_035289038.1) or (WP_029098448.1 and WP_029100673.1 and WP_035289038.1).
- Ethanol [periplasm] <-> Ethanol [cytosol]. Ethanol reversible transport via diffusion (periplasm), spontaneous (no gene).
- ATP [cytosol] + CoA [cytosol] + H+ [periplasm] + 3-Methylbutanoic acid [periplasm] -> AMP [cytosol] + H+ [cytosol] + Diphosphate [cytosol] + Isovaleryl-CoA [cytosol]. Fatty-acid--CoA ligase (isovalerate transport via vectoral Co-A coupling), no gene assigned.
- GTP [cytosol] + H2O [cytosol] + Fe2+ [periplasm] -> Fe2+ [cytosol] + GDP [cytosol] + H+ [cytosol] + Phosphate [cytosol]. Iron (II) transport via ABC system (GTP) (periplasm), encoded by WP_029097291.1.
- GTP [cytosol] + H2O [cytosol] + Fe3+ [periplasm] -> Fe3+ [cytosol] + GDP [cytosol] + H+ [cytosol] + Phosphate [cytosol]. Iron (III) transport via ABC system (GTP) (periplasm), encoded by WP_029097291.1.
- Phosphoenolpyruvate [cytosol] + D-Fructose [periplasm] -> D-Fructose 1-phosphate [cytosol] + Pyruvate [cytosol]. D-fructose transport via PEP:Pyr PTS (periplasm), no gene assigned.
- D-Gluconate [periplasm] + H+ [periplasm] <-> D-Gluconate [cytosol] + H+ [cytosol]. D-gluconate transport via proton symport, reversible (periplasm), encoded by WP_029097800.1 or WP_029100768.1.
- D-Glucuronate [periplasm] + H+ [periplasm] <-> D-Glucuronate [cytosol] + H+ [cytosol]. D-glucuronate transport via proton symport, reversible (periplasm), encoded by WP_029097827.1.
- L-Glutamate [periplasm] + H+ [periplasm] <-> L-Glutamate [cytosol] + H+ [cytosol]. L-glutamate transport via proton symport, reversible (periplasm), encoded by WP_029097683.1.
- ATP [cytosol] + H2O [cytosol] + Glycine betaine [periplasm] -> ADP [cytosol] + Glycine betaine [cytosol] + H+ [cytosol] + Phosphate [cytosol]. Glycine betaine transport via ABC system (periplasm), encoded by WP_029098781.1 and WP_044899888.1 and WP_081656493.1.
- Glycine betaine [periplasm] + H+ [periplasm] -> Glycine betaine [cytosol] + H+ [cytosol]. Glycine betaine transport via proton symport (periplasm), encoded by WP_029098927.1.
- Glycerol [cytosol] <-> Glycerol [periplasm]. Glycerol transport via channel (periplasm), spontaneous (no gene).
- Glycine [periplasm] + H+ [periplasm] -> Glycine [cytosol] + H+ [cytosol]. Glycine transport in via proton symport (periplasm), encoded by WP_029099205.1.
- Guanosine [periplasm] + H+ [periplasm] -> Guanosine [cytosol] + H+ [cytosol]. Guanosine transport in via proton symport (periplasm), no gene assigned.
- Guanine [periplasm] + H+ [periplasm] -> Guanine [cytosol] + H+ [cytosol]. Guanine transport in via proton symport (periplasm), encoded by WP_029097798.1.
- H2O [periplasm] <-> H2O [cytosol]. H2O transport via diffusion (periplasm), spontaneous (no gene).
- H+ [periplasm] + Hexanoate (n-C6:0) [periplasm] <-> H+ [cytosol] + Hexanoate (n-C6:0) [cytosol]. Hexanoate transport via proton symport, reversible (periplasm), encoded by WP_029100705.1.
- ATP [cytosol] + H2O [cytosol] + L-Histidine [periplasm] -> ADP [cytosol] + H+ [cytosol] + L-Histidine [cytosol] + Phosphate [cytosol]. L-histidine transport via ABC system (periplasm) (EC 3.6.3.21), encoded by WP_029098315.1 and WP_029100283.1.
- H+ [periplasm] + Hypoxanthine [periplasm] -> H+ [cytosol] + Hypoxanthine [cytosol]. Hypoxanthine transport in via proton symport (periplasm), encoded by WP_029097798.1.
- H+ [periplasm] + L-Idonate [periplasm] <-> H+ [cytosol] + L-Idonate [cytosol]. L-idonate transport via proton symport, reversible (periplasm) (EC 3.6.3), encoded by WP_029100768.1.
- ATP [cytosol] + H2O [cytosol] + L-Isoleucine [periplasm] -> ADP [cytosol] + H+ [cytosol] + L-Isoleucine [cytosol] + Phosphate [cytosol]. L-isoleucine transport via ABC system (periplasm), encoded by (WP_029100753.1 and WP_029100799.1 and WP_029100809.1 and WP_029100810.1 and WP_029100812.1) or (WP_029100799.1 and WP_029100809.1 and WP_029100810.1 and WP_029100811.1 and WP_029100812.1).
- ATP [cytosol] + H2O [cytosol] + Isethionic acid [periplasm] -> ADP [cytosol] + H+ [cytosol] + Isethionic acid [cytosol] + Phosphate [cytosol]. Isethionate transport via ABC system (periplasm), encoded by (WP_029098448.1 and WP_029098844.1 and WP_035289038.1) or (WP_029098448.1 and WP_029100673.1 and WP_035289038.1).
- ATP [cytosol] + H2O [cytosol] + L-Leucine [periplasm] -> ADP [cytosol] + H+ [cytosol] + L-Leucine [cytosol] + Phosphate [cytosol]. L-leucine transport via ABC system (periplasm), encoded by (WP_029100809.1 and WP_029100810.1 and WP_029100811.1 and WP_029100812.1) or (WP_029100753.1 and WP_029100799.1 and WP_029100809.1 and WP_029100810.1 and WP_029100812.1) or (WP_029100799.1 and WP_029100809.1 and WP_029100810.1 and WP_029100811.1 and WP_029100812.1).
- Melibiose [cytosol] + H+ [periplasm] -> H+ [cytosol] + Melibiose [periplasm]. Melibiose transport in via antiport (periplasm), encoded by WP_035288926.1 or WP_051188298.1.
- Methanol [periplasm] <-> Methanol [cytosol]. Methanol reversible transport via diffusion (periplasm), spontaneous (no gene).
- ATP [cytosol] + H2O [cytosol] + Methanesulfonate [periplasm] -> ADP [cytosol] + H+ [cytosol] + Methanesulfonate [cytosol] + Phosphate [cytosol]. Methanesulfonate transport via ABC system (periplasm), encoded by (WP_029098448.1 and WP_029098844.1 and WP_035289038.1) or (WP_029098448.1 and WP_029100673.1 and WP_035289038.1).
- Nitrogen [periplasm] <-> Nitrogen [cytosol]. Nitrogen exchange, diffusion (periplasm), no gene assigned.
- Formate [cytosol] + Oxalate [periplasm] <-> Oxalate [cytosol] + Formate [periplasm]. Oxalate:Formate antiporter (periplasm), encoded by WP_029097872.1.
- ATP [cytosol] + H2O [cytosol] + 1,2-didodecanoyl-sn-glycerol 3-phosphate [cytosol] -> ADP [cytosol] + H+ [cytosol] + Phosphate [cytosol] + 1,2-didodecanoyl-sn-glycerol 3-phosphate [periplasm]. Phosphatidate transport via ABC system (n-C12:0, periplasm), encoded by WP_029099674.1 or WP_035290363.1.
- ATP [cytosol] + H2O [cytosol] + 1,2-ditetradecanoyl-sn-glycerol 3-phosphate [cytosol] -> ADP [cytosol] + H+ [cytosol] + Phosphate [cytosol] + 1,2-ditetradecanoyl-sn-glycerol 3-phosphate [periplasm]. Phosphatidate transport via ABC system (n-C14:0, periplasm), encoded by WP_029099674.1 or WP_035290363.1.
- ATP [cytosol] + H2O [cytosol] + 1,2-ditetradec-7-enoyl-sn-glycerol 3-phosphate [cytosol] -> ADP [cytosol] + H+ [cytosol] + Phosphate [cytosol] + 1,2-ditetradec-7-enoyl-sn-glycerol 3-phosphate [periplasm]. Phosphatidate transport via ABC system (n-C14:1, periplasm), encoded by WP_029099674.1 or WP_035290363.1.
- ATP [cytosol] + H2O [cytosol] + 1,2-dihexadecanoyl-sn-glycerol 3-phosphate [cytosol] -> ADP [cytosol] + H+ [cytosol] + Phosphate [cytosol] + 1,2-dihexadecanoyl-sn-glycerol 3-phosphate [periplasm]. Phosphatidate transport via ABC system (n-C16:0, periplasm), encoded by WP_029099674.1 or WP_035290363.1.
- ATP [cytosol] + H2O [cytosol] + 1,2-dihexadec-9-enoyl-sn-glycerol 3-phosphate [cytosol] -> ADP [cytosol] + H+ [cytosol] + Phosphate [cytosol] + 1,2-dihexadec-9-enoyl-sn-glycerol 3-phosphate [periplasm]. Phosphatidate transport via ABC system (n-C16:1, periplasm), encoded by WP_029099674.1 or WP_035290363.1.
- ATP [cytosol] + H2O [cytosol] + 1,2-dioctadecanoyl-sn-glycerol 3-phosphate [cytosol] -> ADP [cytosol] + H+ [cytosol] + Phosphate [cytosol] + 1,2-dioctadecanoyl-sn-glycerol 3-phosphate [periplasm]. Phosphatidate transport via ABC system (n-C18:0, periplasm), encoded by WP_029099674.1 or WP_035290363.1.
- ATP [cytosol] + H2O [cytosol] + 1,2-dioctadec-11-enoyl-sn-glycerol 3-phosphate [cytosol] -> ADP [cytosol] + H+ [cytosol] + Phosphate [cytosol] + 1,2-dioctadec-11-enoyl-sn-glycerol 3-phosphate [periplasm]. Phosphatidate transport via ABC system (n-C18:1, periplasm), encoded by WP_029099674.1 or WP_035290363.1.
- Sodium [periplasm] + Phenylacetic acid [periplasm] <-> Sodium [cytosol] + Phenylacetic acid [cytosol]. Phenylacetic acid transport via sodium symport MSF, no gene assigned.
- ATP [cytosol] + H2O [cytosol] + Phosphatidylethanolamine (didodecanoyl, n-C12:0) [cytosol] -> ADP [cytosol] + H+ [cytosol] + Phosphate [cytosol] + Phosphatidylethanolamine (didodecanoyl, n-C12:0) [periplasm]. Phosphatidylethanolamine transport via ABC system (n-C12:0, periplasm), encoded by WP_029099674.1 or WP_035290363.1.
- ATP [cytosol] + H2O [cytosol] + Phosphatidylethanolamine (ditetradecanoyl, n-C14:0) [cytosol] -> ADP [cytosol] + H+ [cytosol] + Phosphate [cytosol] + Phosphatidylethanolamine (ditetradecanoyl, n-C14:0) [periplasm]. Phosphatidylethanolamine transport via ABC system (n-C14:0, periplasm), encoded by WP_029099674.1 or WP_035290363.1.
- ATP [cytosol] + H2O [cytosol] + Phosphatidylethanolamine (ditetradec-7-enoyl, n-C14:1) [cytosol] -> ADP [cytosol] + H+ [cytosol] + Phosphate [cytosol] + Phosphatidylethanolamine (ditetradec-7-enoyl, n-C14:1) [periplasm]. Phosphatidylethanolamine transport via ABC system (n-C14:1, periplasm), encoded by WP_029099674.1 or WP_035290363.1.
- ATP [cytosol] + H2O [cytosol] + Phosphatidylethanolamine (dihexadecanoyl, n-C16:0) [cytosol] -> ADP [cytosol] + H+ [cytosol] + Phosphate [cytosol] + Phosphatidylethanolamine (dihexadecanoyl, n-C16:0) [periplasm]. Phosphatidylethanolamine transport via ABC system (n-C16:0, periplasm), encoded by WP_029099674.1 or WP_035290363.1.
- ATP [cytosol] + H2O [cytosol] + Phosphatidylethanolamine (dihexadec-9enoyl, n-C16:1) [cytosol] -> ADP [cytosol] + H+ [cytosol] + Phosphate [cytosol] + Phosphatidylethanolamine (dihexadec-9enoyl, n-C16:1) [periplasm]. Phosphatidylethanolamine transport via ABC system (n-C16:1, periplasm), encoded by WP_029099674.1 or WP_035290363.1.
- ATP [cytosol] + H2O [cytosol] + Phosphatidylethanolamine (dioctadecanoyl, n-C18:0) [cytosol] -> ADP [cytosol] + H+ [cytosol] + Phosphate [cytosol] + Phosphatidylethanolamine (dioctadecanoyl, n-C18:0) [periplasm]. Phosphatidylethanolamine transport via ABC system (n-C18:0, periplasm), encoded by WP_029099674.1 or WP_035290363.1.
- ATP [cytosol] + H2O [cytosol] + Phosphatidylethanolamine (dioctadec-11-enoyl, n-C18:1) [cytosol] -> ADP [cytosol] + H+ [cytosol] + Phosphate [cytosol] + Phosphatidylethanolamine (dioctadec-11-enoyl, n-C18:1) [periplasm]. Phosphatidylethanolamine transport via ABC system (n-C18:1, periplasm), encoded by WP_029099674.1 or WP_035290363.1.
- ATP [cytosol] + H2O [cytosol] + Phosphatidylglycerol (didodecanoyl, n-C12:0) [cytosol] -> ADP [cytosol] + H+ [cytosol] + Phosphate [cytosol] + Phosphatidylglycerol (didodecanoyl, n-C12:0) [periplasm]. Phosphatidylglycerol transport via ABC system (n-C12:0, periplasm), encoded by WP_029099674.1 or WP_035290363.1.
- ATP [cytosol] + H2O [cytosol] + Phosphatidylglycerol (ditetradecanoyl, n-C14:0) [cytosol] -> ADP [cytosol] + H+ [cytosol] + Phosphate [cytosol] + Phosphatidylglycerol (ditetradecanoyl, n-C14:0) [periplasm]. Phosphatidylglycerol transport via ABC system (n-C14:0, periplasm), encoded by WP_029099674.1 or WP_035290363.1.
- ATP [cytosol] + H2O [cytosol] + Phosphatidylglycerol (ditetradec-7-enoyl, n-C14:1) [cytosol] -> ADP [cytosol] + H+ [cytosol] + Phosphate [cytosol] + Phosphatidylglycerol (ditetradec-7-enoyl, n-C14:1) [periplasm]. Phosphatidylglycerol transport via ABC system (n-C14:1, periplasm), encoded by WP_029099674.1 or WP_035290363.1.
- ATP [cytosol] + H2O [cytosol] + Phosphatidylglycerol (dihexadecanoyl, n-C16:0) [cytosol] -> ADP [cytosol] + H+ [cytosol] + Phosphate [cytosol] + Phosphatidylglycerol (dihexadecanoyl, n-C16:0) [periplasm]. Phosphatidylglycerol transport via ABC system (n-C16:0, periplasm), encoded by WP_029099674.1 or WP_035290363.1.
- ATP [cytosol] + H2O [cytosol] + Phosphatidylglycerol (dihexadec-9-enoyl, n-C16:1) [cytosol] -> ADP [cytosol] + H+ [cytosol] + Phosphate [cytosol] + Phosphatidylglycerol (dihexadec-9-enoyl, n-C16:1) [periplasm]. Phosphatidylglycerol transport via ABC system (n-C16:1, periplasm), encoded by WP_029099674.1 or WP_035290363.1.
- ATP [cytosol] + H2O [cytosol] + Phosphatidylglycerol (dioctadecanoyl, n-C18:0) [cytosol] -> ADP [cytosol] + H+ [cytosol] + Phosphate [cytosol] + Phosphatidylglycerol (dioctadecanoyl, n-C18:0) [periplasm]. Phosphatidylglycerol transport via ABC system (n-C18:0, periplasm), encoded by WP_029099674.1 or WP_035290363.1.
- ATP [cytosol] + H2O [cytosol] + Phosphatidylglycerol (dioctadec-11-enoyl, n-C18:1) [cytosol] -> ADP [cytosol] + H+ [cytosol] + Phosphate [cytosol] + Phosphatidylglycerol (dioctadec-11-enoyl, n-C18:1) [periplasm]. Phosphatidylglycerol transport via ABC system (n-C18:1, periplasm), encoded by WP_029099674.1 or WP_035290363.1.
- ATP [cytosol] + H2O [cytosol] + Phosphatidylglycerophosphate (didodecanoyl, n-C12:0) [cytosol] -> ADP [cytosol] + H+ [cytosol] + Phosphate [cytosol] + Phosphatidylglycerophosphate (didodecanoyl, n-C12:0) [periplasm]. Phosphatidylglycerophosphate transport via ABC system (n-C12:0, periplasm), encoded by WP_029099674.1 or WP_035290363.1.
- ATP [cytosol] + H2O [cytosol] + Phosphatidylglycerophosphate (ditetradecanoyl, n-C14:0) [cytosol] -> ADP [cytosol] + H+ [cytosol] + Phosphate [cytosol] + Phosphatidylglycerophosphate (ditetradecanoyl, n-C14:0) [periplasm]. Phosphatidylglycerophosphate transport via ABC system (n-C14:0, periplasm), encoded by WP_029099674.1 or WP_035290363.1.
- ATP [cytosol] + H2O [cytosol] + Phosphatidylglycerophosphate (dihexadecanoyl, n-C16:0) [cytosol] -> ADP [cytosol] + H+ [cytosol] + Phosphate [cytosol] + Phosphatidylglycerophosphate (dihexadecanoyl, n-C16:0) [periplasm]. Phosphatidylglycerophosphate transport via ABC system (n-C16:0, periplasm), encoded by WP_029099674.1 or WP_035290363.1.
- ATP [cytosol] + H2O [cytosol] + Phosphatidylglycerophosphate (dihexadec-9-enoyl, n-C16:1) [cytosol] -> ADP [cytosol] + H+ [cytosol] + Phosphate [cytosol] + Phosphatidylglycerophosphate (dihexadec-9-enoyl, n-C16:1) [periplasm]. Phosphatidylglycerophosphate transport via ABC system (n-C16:1, periplasm), encoded by WP_029099674.1 or WP_035290363.1.
- ATP [cytosol] + H2O [cytosol] + Phosphatidylglycerophosphate (dioctadecanoyl, n-C18:0) [cytosol] -> ADP [cytosol] + H+ [cytosol] + Phosphate [cytosol] + Phosphatidylglycerophosphate (dioctadecanoyl, n-C18:0) [periplasm]. Phosphatidylglycerophosphate transport via ABC system (n-C18:0, periplasm), encoded by WP_029099674.1 or WP_035290363.1.
- ATP [cytosol] + H2O [cytosol] + Phosphatidylglycerophosphate (dioctadec-11-enoyl, n-C18:1) [cytosol] -> ADP [cytosol] + H+ [cytosol] + Phosphate [cytosol] + Phosphatidylglycerophosphate (dioctadec-11-enoyl, n-C18:1) [periplasm]. Phosphatidylglycerophosphate transport via ABC system (n-C18:1, periplasm), encoded by WP_029099674.1 or WP_035290363.1.
- ATP [cytosol] + H2O [cytosol] + Protoheme [cytosol] -> ADP [cytosol] + H+ [cytosol] + Phosphate [cytosol] + Protoheme [periplasm]. Protoheme transport via ABC system (periplasm) (EC 3.6.3.41), encoded by WP_029097446.1 and WP_029097447.1 and WP_035288555.1.
- H+ [periplasm] + Propionate (n-C3:0) [periplasm] -> H+ [cytosol] + Propionate (n-C3:0) [cytosol]. H+/Propionate symporter (periplasm), no gene assigned.
- ATP [cytosol] + H2O [cytosol] + L-Proline [periplasm] -> ADP [cytosol] + H+ [cytosol] + Phosphate [cytosol] + L-Proline [cytosol]. L-proline transport via ABC system (periplasm), encoded by WP_029098781.1 and WP_044899888.1 and WP_081656493.1.
- H+ [periplasm] + L-Proline [periplasm] <-> H+ [cytosol] + L-Proline [cytosol]. L-proline reversible transport via proton symport (periplasm), encoded by WP_029098927.1.
- ATP [cytosol] + H2O [cytosol] + L-Prolinylglycine [periplasm] -> ADP [cytosol] + H+ [cytosol] + Phosphate [cytosol] + L-Prolinylglycine [cytosol]. L-Prolinylglycine (Pro-Gly) transport via ABC system (periplasm), encoded by (WP_029097330.1 and WP_029097332.1 and WP_029097334.1 and WP_029098647.1 and WP_035288531.1) or (WP_029097332.1 and WP_029097334.1 and WP_029098643.1 and WP_029098647.1 and WP_035288531.1).
- ATP [cytosol] + H2O [cytosol] + Putrescine [periplasm] -> ADP [cytosol] + H+ [cytosol] + Phosphate [cytosol] + Putrescine [cytosol]. Putrescine transport via ABC system (periplasm) (EC 3.6.3.31), encoded by WP_029100803.1 or (WP_029098530.1 and WP_029098532.1 and WP_029098533.1 and WP_029100802.1).
- H+ [periplasm] + Putrescine [periplasm] -> H+ [cytosol] + Putrescine [cytosol]. Putrescine transport in via proton symport, encoded by WP_029100451.1.
- ATP [cytosol] + H2O [cytosol] + D-Ribose [periplasm] -> ADP [cytosol] + H+ [cytosol] + Phosphate [cytosol] + D-Ribose [cytosol]. D-ribose transport via ABC system (periplasm) (EC 3.6.3.17), encoded by WP_051188052.1 or (WP_029098885.1 and WP_035289390.1 and WP_051188172.1) or (WP_029098523.1 and WP_029098524.1 and WP_029098526.1 and WP_029098802.1).
- H+ [periplasm] + Shikimate [periplasm] -> H+ [cytosol] + Shikimate [cytosol]. Shikimate transport in via proton symport (periplasm), encoded by WP_029099749.1 or WP_029100033.1.
- ATP [cytosol] + H2O [cytosol] + Sulfite [periplasm] -> ADP [cytosol] + H+ [cytosol] + Phosphate [cytosol] + Sulfite [cytosol]. Sulfite transport via ABC system (periplasm), encoded by WP_029099686.1 and WP_029099687.1 and WP_029099688.1 and WP_029099689.1.
- ATP [cytosol] + H2O [cytosol] + Sulfoacetate [periplasm] -> ADP [cytosol] + H+ [cytosol] + Phosphate [cytosol] + Sulfoacetate [cytosol]. Sulfoacetate transport via ABC system (periplasm), encoded by WP_029098448.1 and WP_029100673.1 and WP_035289038.1.
- ATP [cytosol] + H2O [cytosol] + Taurine [periplasm] -> ADP [cytosol] + H+ [cytosol] + Phosphate [cytosol] + Taurine [cytosol]. Taurine transport via ABC system (periplasm) (EC 3.6.3.36), encoded by WP_029098448.1 and WP_029098844.1 and WP_035289038.1.
- H+ [periplasm] + L-Tyrosine [periplasm] <-> H+ [cytosol] + L-Tyrosine [cytosol]. L-tyrosine reversible transport via proton symport (periplasm), encoded by WP_029100580.1.
- ATP [cytosol] + H2O [cytosol] + L-Valine [periplasm] -> ADP [cytosol] + H+ [cytosol] + Phosphate [cytosol] + L-Valine [cytosol]. L-valine transport via ABC system (periplasm), encoded by (WP_029100753.1 and WP_029100799.1 and WP_029100809.1 and WP_029100810.1 and WP_029100812.1) or (WP_029100799.1 and WP_029100809.1 and WP_029100810.1 and WP_029100811.1 and WP_029100812.1).
- ATP [cytosol] + H2O [cytosol] + D-Xylose [periplasm] -> ADP [cytosol] + H+ [cytosol] + Phosphate [cytosol] + D-Xylose [cytosol]. D-xylose transport via ABC system (periplasm), encoded by WP_029100742.1 and WP_029100744.1 and WP_035290393.1.
- L-Arabinose [periplasm] + H+ [periplasm] <-> L-Arabinose [cytosol] + H+ [cytosol]. L-arabinose transport via proton symport (periplasm), no gene assigned.
- L-Arabinose [cytosol] + H+ [periplasm] -> H+ [cytosol] + L-Arabinose [periplasm]. L-arabinose transport via proton antiport (periplasm), encoded by WP_035288926.1 or WP_051188298.1.
- H+ [periplasm] + Arsenate [periplasm] <-> Arsenate [cytosol] + H+ [cytosol]. Arsenate reversible transport via symport (periplasm), no gene assigned.
- Arsenate [cytosol] + Sodium [periplasm] -> Sodium [cytosol] + Arsenate [periplasm]. Arsenate transporter via sodium antiport (periplasm), encoded by WP_051188099.1.
- ATP [cytosol] + H2O [cytosol] + L-Cysteine [periplasm] -> ADP [cytosol] + L-Cysteine [cytosol] + H+ [cytosol] + Phosphate [cytosol]. L-cysteine uptake via ABC system (periplasm) (EC 3.6.3.21), encoded by WP_029098451.1 and WP_029099245.1 and WP_051188121.1.
- L-Cysteine [cytosol] -> L-Cysteine [periplasm]. L-cysteine export via facilitated transport, encoded by WP_029100646.1 or WP_029100660.1.
- ATP [cytosol] + Reduced glutathione [cytosol] + H2O [cytosol] -> ADP [cytosol] + H+ [cytosol] + Phosphate [cytosol] + Reduced glutathione [periplasm]. Glutathione export via ABC system (cytoplasm to periplasm), encoded by WP_029098312.1.
- ATP [cytosol] + H2O [cytosol] + Reduced glutathione [periplasm] -> ADP [cytosol] + Reduced glutathione [cytosol] + H+ [cytosol] + Phosphate [cytosol]. Reduced glutathione via ABC system (periplasm), encoded by (WP_029097330.1 and WP_029097691.1 and WP_029100758.1 and WP_029100761.1) or (WP_029097330.1 and WP_029097691.1 and WP_029100761.1 and WP_029100861.1) or (WP_029097330.1 and WP_029097691.1 and WP_029100761.1 and WP_051188138.1).
- Lactose [cytosol] + H+ [periplasm] -> H+ [cytosol] + Lactose [periplasm]. Lactose transport via proton aniport (periplasm), encoded by WP_035288926.1 or WP_051188298.1.
- H+ [periplasm] + Lactose [periplasm] <-> H+ [cytosol] + Lactose [cytosol]. Lactose transport via proton symport (periplasm), no gene assigned.
- ATP [cytosol] + H2O [cytosol] + L-Lysine [periplasm] -> ADP [cytosol] + H+ [cytosol] + L-Lysine [cytosol] + Phosphate [cytosol]. L-lysine transport via ABC system (periplasm) (EC 3.6.3.21), encoded by WP_029098315.1 and WP_029100283.1.
- L-Lysine [cytosol] + H+ [periplasm] -> H+ [cytosol] + L-Lysine [periplasm]. L-lysine transport out via proton antiport (cytoplasm to periplasm), encoded by WP_029098255.1.
- H+ [periplasm] + L-Lysine [periplasm] -> H+ [cytosol] + L-Lysine [cytosol]. L-lysine transport in via proton symport (periplasm), encoded by WP_029097915.1.
- ATP [cytosol] + H2O [cytosol] + Spermidine [periplasm] -> ADP [cytosol] + H+ [cytosol] + Phosphate [cytosol] + Spermidine [cytosol]. Spermidine transport via ABC system (periplasm) (EC 3.6.3.31), encoded by WP_029098530.1 and WP_029098532.1 and WP_029098533.1 and WP_029100802.1.
- Spermidine [cytosol] + H+ [periplasm] -> H+ [cytosol] + Spermidine [periplasm]. Spermidine transport out via proton antiport (periplasm), encoded by WP_029098211.1.

Genes: WP_029100507.1, WP_029099017.1, WP_035289735.1, WP_035289908.1, WP_029100768.1, WP_029100705.1, WP_029098480.1, WP_029100753.1, WP_029100799.1, WP_029100809.1, WP_029100810.1, WP_029100812.1, WP_029097330.1, WP_029097332.1, WP_029097334.1, WP_029098647.1, WP_035288531.1, WP_029098643.1, WP_029099205.1, WP_029098885.1, WP_035289390.1, WP_051188172.1, WP_035288926.1, WP_051188298.1, WP_029098315.1, WP_029100283.1, WP_051188099.1, WP_029097683.1, WP_029098448.1, WP_029100673.1, WP_035289038.1, WP_035289952.1, WP_029098781.1, WP_044899888.1, WP_081656493.1, WP_029098927.1, WP_029099686.1, WP_029099687.1, WP_029099688.1, WP_029099689.1, WP_029098451.1, WP_029099245.1, WP_051188121.1, WP_029100646.1, WP_029100660.1, WP_029098799.1, WP_029097827.1, WP_029098844.1, WP_029097291.1, WP_029097800.1, WP_029098312.1, WP_029097691.1, WP_029100758.1, WP_029100761.1, WP_029100861.1, WP_051188138.1, WP_029097798.1, WP_029100811.1, WP_029097915.1, WP_029098255.1, WP_029097872.1, WP_029099674.1, WP_035290363.1, WP_029097446.1, WP_029097447.1, WP_035288555.1, WP_029100803.1, WP_029098530.1, WP_029098532.1, WP_029098533.1, WP_029100802.1, WP_029100451.1, WP_051188052.1, WP_029098523.1, WP_029098524.1, WP_029098526.1, WP_029098802.1, WP_029099749.1, WP_029100033.1, WP_029098211.1, WP_029100580.1, WP_029100742.1, WP_029100744.1, WP_035290393.1

Subsystem: Transport, Inner Membrane